Organism: Paraburkholderia dinghuensis. Proteins placed by automatic annotation (unreviewed entries).

Member: apolipoprotein N-acyltransferase (EC 2.3.1.269). Genes: lnt (D1Y85_02645, A0A3N6N148)
  N-terminal S-1,2-diacyl-sn-glyceryl-L-cysteinyl-[lipoprotein] + a glycerophospholipid = N-acyl-S-1,2-diacyl-sn-glyceryl-L-cysteinyl-[lipoprotein] + a 2-acyl-sn-glycero-3-phospholipid + H(+) [RHEA:48228]

Pathway: lipoprotein biosynthesis (N-acyl transfer) (protein modification) in Paraburkholderia dinghuensis.
